L-methionine biosynthesis via de novo pathway in Salicibibacter cibarius

Class: Amino-acid biosynthesis. Proteins placed by automatic annotation (unreviewed entries).

Sub-pathway: L-homoserine from L-aspartate
Step 1 of 3: aspartate kinase (EC 2.7.2.4). Genes: dapG (HUG15_12710, A0A7T6Z4R0), HUG15_15070 (A0A7T7CC91)
  L-aspartate + ATP = 4-phospho-L-aspartate + ADP [RHEA:23776]
Step 2 of 3: aspartate-semialdehyde dehydrogenase (EC 1.2.1.11). Genes: asd (HUG15_12715, A0A7T6Z412)
  L-aspartate 4-semialdehyde + phosphate + NADP(+) = 4-phospho-L-aspartate + NADPH + H(+) [RHEA:24284]
Step 3 of 3: homoserine dehydrogenase (EC 1.1.1.3). Genes: HUG15_11250 (A0A7T6Z3J7), HUG15_19275 (A0A7T7CD19)
  L-homoserine + NADP(+) = L-aspartate 4-semialdehyde + NADPH + H(+) [RHEA:15761]

Sub-pathway: L-methionine from L-homocysteine (MetE route)
Step 1 of 1: 5-methyltetrahydropteroyltriglutamate--homocysteine S-methyltransferase (EC 2.1.1.14). Genes: metE (HUG15_22390, A0A7T6Z7U5)
  5-methyltetrahydropteroyltri-L-glutamate + L-homocysteine = tetrahydropteroyltri-L-glutamate + L-methionine [RHEA:21196]

Sub-pathway: O-acetyl-L-homoserine from L-homoserine
Step 1 of 1: homoserine O-acetyltransferase (EC 2.3.1.31). Genes: metA (HUG15_12065, A0A7T6Z3Q0)
  L-homoserine + acetyl-CoA = O-acetyl-L-homoserine + CoA [RHEA:13701]
